# Pentose phosphate pathway - Blautia liquoris
KEGG pathway bliq00030
Organism: Blautia liquoris (Prokaryotes > Bacteria > Clostridia > Blautia)
Genes are placed on KEGG's reference pathway by orthology. The organism may not use every step.
Only part of this genome's gene assignments is listed here.
Class: Metabolism > Carbohydrate metabolism

The pentose phosphate pathway is a process of glucose turnover that produces NADPH as reducing equivalents and pentoses as essential parts of nucleotides. There are two different phases in the pathway. One is irreversible oxidative phase in which glucose-6P is converted to ribulose-5P by oxidative decarboxylation, and NADPH is generated. The other is reversible non-oxidative phase in which phosphorylated sugars are interconverted to generate xylulose-5P, ribulose-5P, and ribose-5P. Phosphoribosyl pyrophosphate (PRPP) formed from ribose-5P is an activated compound used in the biosynthesis of histidine and purine/pyrimidine nucleotides. This pathway map also shows the Entner-Doudoroff pathway where 6-P-gluconate is dehydrated and then cleaved into pyruvate and glyceraldehyde-3P.

## Pentose phosphate pathway, non-oxidative phase, fructose-6P => ribose-5P (module M00007, complete in this genome)
Step 1: D-Fructose 6-phosphate + D-Glyceraldehyde 3-phosphate <=> D-Erythrose 4-phosphate + D-Xylulose 5-phosphate (R01067, EC 2.2.1.1). Catalysed by transketolase: INP51_04770.
Step 2: D-Erythrose 4-phosphate + D-Fructose 6-phosphate <=> Sedoheptulose 7-phosphate + D-Glyceraldehyde 3-phosphate. Sedoheptulose 7-phosphate + D-Glyceraldehyde 3-phosphate <=> D-Erythrose 4-phosphate + D-Fructose 6-phosphate (R08575, EC 2.2.1.2). Catalysed by transaldolase: fsa (INP51_10860), fsa (INP51_13430).
Step 3: Sedoheptulose 7-phosphate + D-Glyceraldehyde 3-phosphate <=> D-Ribose 5-phosphate + D-Xylulose 5-phosphate (R01641, EC 2.2.1.1). Catalysed by transketolase: INP51_04770.
Step 4: D-Xylulose 5-phosphate <=> D-Ribulose 5-phosphate. Reaction R01529.
Step 5: D-Ribulose 5-phosphate <=> D-Ribose 5-phosphate. D-Ribose 5-phosphate <=> D-Ribulose 5-phosphate (R01056, EC 5.3.1.6). Catalysed by ribose 5-phosphate isomerase B: INP51_02525.

## Pentose phosphate pathway (Pentose phosphate cycle) (module M00004, partly present)
Step 1: beta-D-Glucose 6-phosphate => D-Glucono-1,5-lactone 6-phosphate. Reaction R02736 or R10907.
Step 2: D-Glucono-1,5-lactone 6-phosphate => 6-Phospho-D-gluconate. D-Glucono-1,5-lactone 6-phosphate + H2O <=> 6-Phospho-D-gluconate (R02035, EC 3.1.1.31). Catalysed by 6-phosphogluconolactonase: INP51_03455.
Step 3: 6-Phospho-D-gluconate => D-Ribulose 5-phosphate. Reaction R01528 or R10221.
Step 4: D-Ribulose 5-phosphate <=> D-Xylulose 5-phosphate. Reaction R01529.
Step 5: From the product of step 3: D-Ribulose 5-phosphate <=> D-Ribose 5-phosphate. Reaction R01056 (INP51_02525), as in step 5 of module M00007.
Step 6: D-Ribose 5-phosphate + D-Xylulose 5-phosphate <=> Sedoheptulose 7-phosphate + D-Glyceraldehyde 3-phosphate. Reaction R01641 (INP51_04770), as in step 3 of module M00007.
Step 7: Sedoheptulose 7-phosphate + D-Glyceraldehyde 3-phosphate <=> D-Erythrose 4-phosphate + D-Fructose 6-phosphate. Reaction R08575 (fsa), as in step 2 of module M00007.
Step 8: D-Erythrose 4-phosphate + D-Xylulose 5-phosphate <=> D-Fructose 6-phosphate + D-Glyceraldehyde 3-phosphate. Reaction R01067 (INP51_04770), as in step 1 of module M00007.
Step 9: D-Fructose 6-phosphate <=> alpha-D-Glucose 6-phosphate. alpha-D-Glucose 6-phosphate <=> D-Fructose 6-phosphate (R13199, EC 5.3.1.9). Catalysed by glucose-6-phosphate isomerase: INP51_00530.
Step 10: alpha-D-Glucose 6-phosphate <=> beta-D-Glucose 6-phosphate (R02739, EC 5.3.1.9). Catalysed by glucose-6-phosphate isomerase: INP51_00530.

## Formaldehyde assimilation, ribulose monophosphate pathway (module M00345, partly present)
Step 1: D-Ribulose 5-phosphate + Formaldehyde <=> D-arabino-Hex-3-ulose 6-phosphate. Reaction R05338.
Step 2: D-arabino-Hex-3-ulose 6-phosphate <=> D-Fructose 6-phosphate. Reaction R05339.
Step 3: D-Fructose 6-phosphate => D-Fructose 1,6-bisphosphate. ATP + D-Fructose 6-phosphate <=> ADP + D-Fructose 1,6-bisphosphate (R00756, EC 2.7.1.11). Catalysed by 6-phosphofructokinase 1: pfkA (INP51_15385); ATP-dependent phosphofructokinase / diphosphate-dependent phosphofructokinase: INP51_06200, INP51_07720.
Step 4: D-Fructose 1,6-bisphosphate <=> D-Glyceraldehyde 3-phosphate. D-Fructose 1,6-bisphosphate <=> Glycerone phosphate + D-Glyceraldehyde 3-phosphate (R01068, EC 4.1.2.13). Catalysed by fructose-bisphosphate aldolase, class II: fba (INP51_02140).

## Further reactions
  D-Fructose 6-phosphate <=> D-Fructose 1,6-bisphosphate. Diphosphate + D-Fructose 6-phosphate <=> Orthophosphate + D-Fructose 1,6-bisphosphate (R00764, EC 2.7.1.90). Catalysed by ATP-dependent phosphofructokinase / diphosphate-dependent phosphofructokinase: INP51_06200, INP51_07720.
  alpha-D-Glucose 6-phosphate <=> beta-D-Fructose 6-phosphate (R02740, EC 5.3.1.9). Catalysed by glucose-6-phosphate isomerase: INP51_00530.
  D-Ribose <=> D-Ribose 5-phosphate. ATP + D-Ribose <=> ADP + D-Ribose 5-phosphate (R01051, EC 2.7.1.15). Catalysed by ribokinase: INP51_12265.
  alpha-D-Ribose 1-phosphate <=> D-Ribose 5-phosphate (R01057, EC 5.4.2.2). Catalysed by phosphoglucomutase: INP51_04295.
  2-Deoxy-D-ribose 5-phosphate <=> D-Glyceraldehyde 3-phosphate. 2-Deoxy-D-ribose 5-phosphate <=> D-Glyceraldehyde 3-phosphate + Acetaldehyde (R01066, EC 4.1.2.4). Catalysed by deoxyribose-phosphate aldolase: deoC (INP51_12065).
  Deoxyribose <=> 2-Deoxy-D-ribose 5-phosphate. 2-Deoxy-D-ribose 5-phosphate + ADP <=> Deoxyribose + ATP (R02750, EC 2.7.1.15). Catalysed by ribokinase: INP51_12265.

## Modules complete in this genome
  Pentose phosphate pathway, non-oxidative phase, fructose-6P => ribose-5P (M00007)
